Heme biosynthesis in Alkaliphilus metalliredigens QYMF

Genome GCF_000016985.1 (Clostridia); 10 of 14 orthologous groups present.

- GlnS, Glutamyl-tRNA synthetase (COG0008; EC 6.1.1.17): AMET_RS20885 (WP_012065280.1, 554 aa), AMET_RS22495 (WP_012065466.1, 493 aa)
  tRNA(Glu) + L-glutamate + ATP = L-glutamyl-tRNA(Glu) + AMP + diphosphate
- HemA, Glutamyl-tRNA reductase (COG0373; EC 1.2.1.70): AMET_RS00370 (WP_011971210.1, 424 aa)
  (S)-4-amino-5-oxopentanoate + tRNA(Glu) + NADP(+) = L-glutamyl-tRNA(Glu) + NADPH + H(+)
- HemL, Glutamate-1-semialdehyde aminotransferase (COG0001; EC 5.4.3.8): AMET_RS00395 (WP_011971215.1, 440 aa)
  (S)-4-amino-5-oxopentanoate = 5-aminolevulinate
- HemB, Delta-aminolevulinic acid dehydratase (porphobilinogen synthase) (COG0113; EC 4.2.1.24): AMET_RS00390 (WP_011971214.1, 324 aa)
  2 5-aminolevulinate = porphobilinogen + 2 H2O + H(+)
- HemC, Porphobilinogen deaminase (COG0181; EC 2.5.1.61): AMET_RS00380 (WP_011971212.1, 316 aa)
  4 porphobilinogen + H2O = hydroxymethylbilane + 4 NH4(+)
- HemD, Uroporphyrinogen-III synthase (COG1587; EC 4.2.1.75): AMET_RS00385 (WP_011971213.1, 502 aa)
  hydroxymethylbilane = uroporphyrinogen III + H2O
- HemE, Uroporphyrinogen-III decarboxylase (COG0407; EC 4.1.1.37): AMET_RS10310 (WP_012063227.1, 385 aa), AMET_RS10345 (WP_012063235.1, 391 aa)
  uroporphyrinogen III + 4 H(+) = coproporphyrinogen III + 4 CO2
- HemN, Coproporphyrinogen III oxidase, SAM-dependent (COG0635; EC 1.3.98.3): AMET_RS11650 (WP_012063486.1, 502 aa), AMET_RS15010 (WP_242661303.1, 389 aa)
  coproporphyrinogen III + 2 S-adenosyl-L-methionine = protoporphyrinogen IX + 2 5'-deoxyadenosine + 2 L-methionine + 2 CO2
- FldA, Protoporphyrinogen IX dehydrogenase (menaquionone) (COG0716; EC 1.3.5.3): AMET_RS05495 (WP_012062368.1, 143 aa), AMET_RS07050 (WP_012062670.1, 271 aa), AMET_RS14830 (WP_012064121.1, 142 aa), AMET_RS18160 (WP_012064775.1, 167 aa)
  protoporphyrinogen IX + 3 a quinone = protoporphyrin IX + 3 a quinol
- CysG2, Siroheme synthase (precorrin-2 oxidase/ferrochelatase domain) (COG1648; EC 1.3.1.76): AMET_RS00375 (WP_011971211.1, 242 aa)
  precorrin-2 + NAD(+) = sirohydrochlorin + NADH + 2 H(+)
Not found in this genome: HemF (COG0408), HemY (COG1232), HemJ (COG1981), HemH (COG0276)
